L-tryptophan biosynthesis in Rhodobacter viridis

Class: Amino-acid biosynthesis. Proteins placed by automatic annotation (unreviewed entries).

Sub-pathway: L-tryptophan from chorismate
Step 1 of 5: anthranilate synthase (EC 4.1.3.27). Genes: trpE (C8J30_10195, A0A318UGM2)
  chorismate + L-glutamine = anthranilate + pyruvate + L-glutamate + H(+) [RHEA:21732]
Step 2 of 5: anthranilate phosphoribosyltransferase (EC 2.4.2.18). Genes: trpD (C8J30_10192, A0A318U2A3)
  N-(5-phospho-beta-D-ribosyl)anthranilate + diphosphate = 5-phospho-alpha-D-ribose 1-diphosphate + anthranilate [RHEA:11768]
Step 3 of 5: phosphoribosylanthranilate isomerase (EC 5.3.1.24). Genes: trpF (C8J30_10825, A0A318TXL3)
  N-(5-phospho-beta-D-ribosyl)anthranilate = 1-(2-carboxyphenylamino)-1-deoxy-D-ribulose 5-phosphate [RHEA:21540]
Step 4 of 5: indole-3-glycerol-phosphate synthase (EC 4.1.1.48). Genes: trpC (C8J30_10191, A0A318U9Y3)
  1-(2-carboxyphenylamino)-1-deoxy-D-ribulose 5-phosphate + H(+) = (1S,2R)-1-C-(indol-3-yl)glycerol 3-phosphate + CO2 + H2O [RHEA:23476]
Step 5 of 5: tryptophan synthase (EC 4.2.1.20). Genes: trpB (C8J30_10826, A0A318TYP6), trpB (C8J30_105161, A0A318U235), trpA (C8J30_10730, A0A318U5H6)
  (1S,2R)-1-C-(indol-3-yl)glycerol 3-phosphate + L-serine = D-glyceraldehyde 3-phosphate + L-tryptophan + H2O [RHEA:10532]
